L-methionine biosynthesis via de novo pathway in Leptomonas seymouri

Class: Amino-acid biosynthesis. Proteins placed by automatic annotation (unreviewed entries).

Sub-pathway: L-methionine from L-homocysteine (MetH route)
Step 1 of 1: methionine synthase (EC 2.1.1.13). Genes: ABL78_2419 (A0A0N0P7K4)
  (6S)-5-methyl-5,6,7,8-tetrahydrofolate + L-homocysteine = (6S)-5,6,7,8-tetrahydrofolate + L-methionine [RHEA:11172]

Not placed at a step:
Other members. Genes: ABL78_4826 (A0A0N0P565)
